Protein sumoylation in Rhynchophorus ferrugineus

Class: Protein modification. Proteins placed by automatic annotation (unreviewed entries).

Other members. Genes: GWI33_019136 (A0A834HS04), GWI33_008272 (A0A834ITV5), GWI33_020086 (A0A834M0S4)
